Nitrate reduction (denitrification) in Roseateles toxinivorans

Class: Nitrogen metabolism. Proteins placed by automatic annotation (unreviewed entries).

Sub-pathway: dinitrogen from nitrate
Step 4 of 4: nitrous-oxide reductase (EC 1.7.2.4). Genes: nosZ (DES47_103214, A0A4R6QPU3)
  N2 + 2 Fe(III)-[cytochrome c] + H2O = nitrous oxide + 2 Fe(II)-[cytochrome c] + 2 H(+) [RHEA:43108]
